L-arabinan degradation in Sphingomonas carotinifaciens

Class: Glycan metabolism. Proteins placed by automatic annotation (unreviewed entries).

Other members. Genes: SAMN05216557_102485 (A0A1G7J3V7)
